A KEGG organism pathway
Organism: Eubacterium siraeum V10Sc8a (Prokaryotes > Bacteria > Clostridia > unclassified Oscillospiraceae)
The steps and any description are KEGG's general ones. This genome's genes are matched to them by orthology.

[Reaction sequence 1]
(1) Uracil <=> 5,6-Dihydrouracil. 5,6-Dihydrouracil + NAD+ <=> Uracil + NADH + H+ (R00977, EC 1.3.1.1). Catalysed by dihydropyrimidine dehydrogenase (NAD+) subunit PreA: ES1_26140.
(2) 5,6-Dihydrouracil => 3-Ureidopropionate. 5,6-Dihydrouracil + H2O <=> 3-Ureidopropionate (R02269, EC 3.5.2.2). Catalysed by dihydropyrimidinase: ES1_26130.
(3) 3-Ureidopropionate => beta-Alanine. 3-Ureidopropionate + H2O <=> beta-Alanine + CO2 + Ammonia (R00905, EC 3.5.1.6). Catalysed by beta-ureidopropionase / N-carbamoyl-L-amino-acid hydrolase: ES1_25610.
(4) New starting compound: Thymine => (R)-5,6-Dihydrothymine. (R)-5,6-Dihydrothymine + NAD+ <=> Thymine + NADH + H+ (R11026, EC 1.3.1.1). Catalysed by dihydropyrimidine dehydrogenase (NAD+) subunit PreA: ES1_26140.
(5) (R)-5,6-Dihydrothymine => (R)-3-Ureidoisobutyrate. (R)-5,6-Dihydrothymine + H2O <=> (R)-3-Ureidoisobutyrate (R03055, EC 3.5.2.2). Catalysed by dihydropyrimidinase: ES1_26130.
(6) (R)-3-Ureidoisobutyrate => (R)-3-Amino-2-methylpropanoate. (R)-3-Ureidoisobutyrate + H2O <=> (R)-3-Amino-2-methylpropanoate + CO2 + Ammonia (R04666, EC 3.5.1.6). Catalysed by beta-ureidopropionase / N-carbamoyl-L-amino-acid hydrolase: ES1_25610.

[Reaction sequence 2 (genes listed for only part of it)]
(1) Pantothenate => D-4'-Phosphopantothenate. ATP + Pantothenate <=> ADP + D-4'-Phosphopantothenate (R03018, EC 2.7.1.33). Catalysed by type III pantothenate kinase: ES1_25490.
(2) D-4'-Phosphopantothenate => (R)-4'-Phosphopantothenoyl-L-cysteine. Reaction R04230 or R04231. No gene is listed for this step.
(3) (R)-4'-Phosphopantothenoyl-L-cysteine => Pantetheine 4'-phosphate. Reaction R03269. No gene is listed for this step.
(4) Pantetheine 4'-phosphate <=> Dephospho-CoA. ATP + Pantetheine 4'-phosphate <=> Diphosphate + Dephospho-CoA (R03035, EC 2.7.7.3). Catalysed by pantetheine-phosphate adenylyltransferase: ES1_15930.
(5) Dephospho-CoA => CoA. ATP + Dephospho-CoA <=> ADP + CoA (R00130, EC 2.7.1.24). Catalysed by dephospho-CoA kinase: ES1_20000.

[Further reactions]
- L-Valine <=> 3-Methyl-2-oxobutanoic acid. L-Valine + 2-Oxoglutarate <=> 3-Methyl-2-oxobutanoic acid + L-Glutamate (R01214, EC 2.6.1.42). Catalysed by branched-chain amino acid aminotransferase: ES1_03840.
- CoA + Apo-[acyl-carrier protein] => Acyl-carrier protein + Adenosine 3',5'-bisphosphate. CoA + Apo-[acyl-carrier protein] <=> Adenosine 3',5'-bisphosphate + Acyl-carrier protein (R01625, EC 2.7.8.-). Catalysed by 4'-phosphopantetheinyl transferase: ES1_22420.
- Pyruvate => (S)-2-Acetolactate. (S)-2-Acetolactate + CO2 <=> 2 Pyruvate (R00226, EC 2.2.1.6). Catalysed by acetolactate synthase I/II/III large subunit: ES1_04230, ES1_09870; acetolactate synthase I/III small subunit: ES1_04220, ES1_09860.
- (S)-2-Acetolactate => (R)-2,3-Dihydroxy-3-methylbutanoate. (R)-2,3-Dihydroxy-3-methylbutanoate + NADP+ <=> (S)-2-Acetolactate + NADPH + H+ (R04439, EC 1.1.1.86). Catalysed by ketol-acid reductoisomerase: ES1_09850.
- (R)-2,3-Dihydroxy-3-methylbutanoate => 3-Methyl-2-oxobutanoic acid. (R)-2,3-Dihydroxy-3-methylbutanoate <=> 3-Methyl-2-oxobutanoic acid + H2O (R04441, EC 4.2.1.9). Catalysed by dihydroxy-acid dehydratase: ES1_17480.
- Pantetheine => Pantetheine 4'-phosphate. ATP + Pantetheine <=> ADP + Pantetheine 4'-phosphate (R02971, EC 2.7.1.33). Catalysed by type III pantothenate kinase: ES1_25490.
- N-((R)-Pantothenoyl)-L-cysteine => (R)-4'-Phosphopantothenoyl-L-cysteine. ATP + N-((R)-Pantothenoyl)-L-cysteine <=> ADP + (R)-4'-Phosphopantothenoyl-L-cysteine (R04391, EC 2.7.1.33). Catalysed by type III pantothenate kinase: ES1_25490.

The pathway described above: Pantothenate and CoA biosynthesis - Eubacterium siraeum V10Sc8a
KEGG pathway esr00770
Class: Metabolism > Metabolism of cofactors and vitamins

[Modules complete in this genome]
- Valine/isoleucine biosynthesis, pyruvate => valine / 2-oxobutanoate => isoleucine (M00019)
